(S)-3-hydroxy-3-methylglutaryl-CoA degradation in Dufourea novaeangliae

Class: Metabolic intermediate metabolism. Proteins placed by automatic annotation (unreviewed entries).

Sub-pathway: acetoacetate from (S)-3-hydroxy-3-methylglutaryl-CoA
Step 1 of 1: hydroxymethylglutaryl-CoA lyase (EC 4.1.3.4). Genes: WN55_03975 (A0A154PMC0)
  (3S)-3-hydroxy-3-methylglutaryl-CoA = acetoacetate + acetyl-CoA [RHEA:24404]
